A KEGG organism pathway
Organism: Vulcanisaeta distributa (Prokaryotes > Archaea > Thermoproteota > Vulcanisaeta)
The steps and any description are KEGG's general ones. This genome's genes are matched to them by orthology.

Reactions
- L-Asparagine => L-Aspartate. L-Asparagine + H2O <=> L-Aspartate + Ammonia (R00485, EC 3.5.1.1). Catalysed by L-asparaginase / beta-aspartyl-peptidase: Vdis_1752.
- 3-Cyano-L-alanine => gamma-Glutamyl-beta-cyanoalanine. 3-Cyano-L-alanine + L-Glutamate <=> gamma-Glutamyl-beta-cyanoalanine + H2O (R03970, EC 2.3.2.2). Catalysed by gamma-glutamyltranspeptidase / glutathione hydrolase: Vdis_0031.
- 3-Aminopropiononitrile => gamma-Glutamyl-beta-aminopropiononitrile. 3-Aminopropiononitrile + L-Glutamate <=> gamma-Glutamyl-beta-aminopropiononitrile + H2O (R03971, EC 2.3.2.2). Catalysed by gamma-glutamyltranspeptidase / glutathione hydrolase: Vdis_0031.
- Glycine <=> L-Serine. 5,10-Methylenetetrahydrofolate + Glycine + H2O <=> Tetrahydrofolate + L-Serine (R00945, EC 2.1.2.1). Catalysed by glycine hydroxymethyltransferase: Vdis_1520.

Name of this pathway: Cyanoamino acid metabolism - Vulcanisaeta distributa
KEGG pathway vdi00460
Class: Metabolism > Metabolism of other amino acids
